Thiamine diphosphate biosynthesis in Brevibacillus brevis NBRC 100599

Class: Cofactor biosynthesis. Proteins placed by automatic annotation (unreviewed entries).

Sub-pathway: thiamine phosphate from 4-amino-2-methyl-5-diphosphomethylpyrimidine and 4-methyl-5-(2-phosphoethyl)-thiazole
Step 1 of 1: thiamine phosphate synthase (EC 2.5.1.3). Genes: thiE (BBR47_32220, C0ZEJ0)
  2-(2-carboxy-4-methylthiazol-5-yl)ethyl phosphate + 4-amino-2-methyl-5-(diphosphooxymethyl)pyrimidine + 2 H(+) = thiamine phosphate + CO2 + diphosphate [RHEA:47848]
  2-[(2R,5Z)-2-carboxy-4-methylthiazol-5(2H)-ylidene]ethyl phosphate + 4-amino-2-methyl-5-(diphosphooxymethyl)pyrimidine + 2 H(+) = thiamine phosphate + CO2 + diphosphate [RHEA:47844]
  4-methyl-5-(2-phosphooxyethyl)-thiazole + 4-amino-2-methyl-5-(diphosphooxymethyl)pyrimidine + H(+) = thiamine phosphate + diphosphate [RHEA:22328]

Sub-pathway: thiamine diphosphate from thiamine phosphate
Step 1 of 1: thiamine-phosphate kinase (EC 2.7.4.16). Genes: thiL (BBR47_05110, C0ZK37)
  thiamine phosphate + ATP = thiamine diphosphate + ADP [RHEA:15913]

Not placed at a step:
Member: glycine oxidase (EC 1.4.3.19). Genes: thiO (BBR47_08930, C0Z4Z3)
  glycine + O2 + H2O = glyoxylate + H2O2 + NH4(+) [RHEA:11532]
Member: phosphomethylpyrimidine synthase (EC 4.1.99.17). Genes: thiC (BBR47_36440, C0ZFR2)
  5-amino-1-(5-phospho-beta-D-ribosyl)imidazole + S-adenosyl-L-methionine = 4-amino-2-methyl-5-(phosphooxymethyl)pyrimidine + CO + 5'-deoxyadenosine + formate + L-methionine + 3 H(+) [RHEA:24840]
Member: thiazole synthase (EC 2.8.1.10). Genes: thiG (BBR47_31030, C0ZE71)
  [ThiS sulfur-carrier protein]-C-terminal-Gly-aminoethanethioate + 2-iminoacetate + 1-deoxy-D-xylulose 5-phosphate = [ThiS sulfur-carrier protein]-C-terminal Gly-Gly + 2-[(2R,5Z)-2-carboxy-4-methylthiazol-5(2H)-ylidene]ethyl phosphate + 2 H2O + H(+) [RHEA:26297]
Member: aminopyrimidine aminohydrolase (EC 3.5.99.2). Genes: tenA (BBR47_31010, C0ZE69)
  4-amino-5-aminomethyl-2-methylpyrimidine + H2O = 4-amino-5-hydroxymethyl-2-methylpyrimidine + NH4(+) [RHEA:31799]
  thiamine + H2O = 5-(2-hydroxyethyl)-4-methylthiazole + 4-amino-5-hydroxymethyl-2-methylpyrimidine + H(+) [RHEA:17509]
